EMBL GEMs Rhizobium undicola ORS 992 ATCC 700741: Transport, Inner Membrane
Organism: Rhizobium undicola ORS 992 ATCC 700741
136 reactions and 113 genes.
The model file names no subsystems; reactions are grouped by the subsystem or pathway that their identifiers have in BiGG, VMH, KEGG or MetaCyc, so a group may be only a fragment of its pathway.

1. 2DHGLCNkt tpp (2DHGLCNkt_tpp)
   H+ [periplasm] + 2-Dehydro-D-gluconate [periplasm] → H+ [cytosol] + 2-Dehydro-D-gluconate [cytosol]

2. 3,4DHBZ1t LPAREN pp RPAREN (3_4DHBZ1t_pp)
   H+ [periplasm] + 3,4-Dihydroxybenzoate [periplasm] ⇌ H+ [cytosol] + 3,4-Dihydroxybenzoate [cytosol]
   Genes: WP_027488160.1

3. DHCINM transport via diffusion   periplasm (34DHCINMtpp)
   3,4-Dihydroxy-trans-cinnamate [periplasm] ⇌ 3,4-Dihydroxy-trans-cinnamate [cytosol]

4. 4-hydroxybenzoaldehyde transport in via proton symport  (periplasm) (4HBALDt2pp)
   H+ [periplasm] + 4-Hydroxybenzaldehyde [periplasm] → H+ [cytosol] + 4-Hydroxybenzaldehyde [cytosol]

5. 4 hydroxyphenylacetate transport in via proton symport periplasm (4HOXPACt2pp)
   H+ [periplasm] + 4-Hydroxyphenylacetate [periplasm] → H+ [cytosol] + 4-Hydroxyphenylacetate [cytosol]
   Genes: WP_027486404.1 or WP_027487518.1

6. Acetate reversible transport via proton symport (periplasm) (ACt2rpp)
   Acetate [periplasm] + H+ [periplasm] ⇌ Acetate [cytosol] + H+ [cytosol]
   Genes: WP_027487464.1

7. 2-oxoglutarate reversible transport via symport (periplasm) (AKGt2rpp)
   2-Oxoglutarate [periplasm] + H+ [periplasm] ⇌ 2-Oxoglutarate [cytosol] + H+ [cytosol]
   Genes: WP_027486430.1 or WP_027488188.1 or WP_051558847.1

8. L-alanine transport via ABC system (periplasm) (ALAabcpp)
   ATP [cytosol] + H2O [cytosol] + L-Alanine [periplasm] → ADP [cytosol] + L-Alanine [cytosol] + H+ [cytosol] + Phosphate [cytosol]
   Genes: WP_027488642.1 and WP_027488643.1 and WP_027488645.1 and WP_027488755.1 and WP_051559096.1

9. D-alanyl-D-alanine (DalaDala) transport via ABC system (periplasm) (ALAALAabcpp)
   ATP [cytosol] + H2O [cytosol] + D-Alanyl-D-alanine [periplasm] → ADP [cytosol] + D-Alanyl-D-alanine [cytosol] + H+ [cytosol] + Phosphate [cytosol]
   Genes: (WP_027487510.1 and WP_027487512.1 and WP_027487513.1 and WP_037067225.1 and WP_084268456.1) or (WP_027487816.1 and WP_027487818.1 and WP_027487819.1 and WP_037067453.1 and WP_051558995.1) or (WP_027487816.1 and WP_027487819.1 and WP_037067453.1 and WP_051558995.1 and WP_051558996.1)

10. L-arabinose transport via proton antiport (periplasm) (ARBt3ipp)
   L-Arabinose [cytosol] + H+ [periplasm] → H+ [cytosol] + L-Arabinose [periplasm]
   Genes: WP_037066210.1

11. L-asparagine reversible transport via proton symport (periplasm) (ASNt2rpp)
   L-Asparagine [periplasm] + H+ [periplasm] ⇌ L-Asparagine [cytosol] + H+ [cytosol]
   Genes: WP_084268459.1

12. L-aspartate transport via ABC system (periplasm) (ASPabcpp), EC 3.6.3.21
   ATP [cytosol] + H2O [cytosol] + L-Aspartate [periplasm] → ADP [cytosol] + L-Aspartate [cytosol] + H+ [cytosol] + Phosphate [cytosol]
   Genes: (WP_027486249.1 and WP_027486250.1 and WP_027486251.1 and WP_027486252.1) or (WP_027488136.1 and WP_027488382.1 and WP_027488383.1 and WP_027488384.1)

13. Aspartate transport via proton symport (2 H) (periplasm) (ASPt2_2pp)
   L-Aspartate [periplasm] + 2 H+ [periplasm] → L-Aspartate [cytosol] + 2 H+ [cytosol]
   Genes: WP_027485932.1 or WP_027487464.1

14. Butanol transport via proton symport (periplasm) (BTOHt2rpp)
   H+ [periplasm] + Butanol [periplasm] ⇌ H+ [cytosol] + Butanol [cytosol]

15. Butanesulfonate transport via ABC system (periplasm) (BUTSO3abcpp)
   ATP [cytosol] + H2O [cytosol] + Butanesulfonate [periplasm] → ADP [cytosol] + Butanesulfonate [cytosol] + H+ [cytosol] + Phosphate [cytosol]

16. Benzaldehyde transport in via proton symport (periplasm) (BZALt2pp)
   H+ [periplasm] + Benzaldehyde [periplasm] → H+ [cytosol] + Benzaldehyde [cytosol]

17. Benzoate transport in via proton symport (periplasm) (BZt1pp)
   H+ [periplasm] + Benzoate [periplasm] → H+ [cytosol] + Benzoate [cytosol]
   Genes: WP_027487464.1

18. Catechol transport via diffusion   periplasm (CATECHOLtpp)
   Catechol [periplasm] ⇌ Catechol [cytosol]

19. L-Cysteinylglycine (Cys-Gly) transport via ABC system (periplasm) (CGLYabcpp)
   ATP [cytosol] + H2O [cytosol] + Cys-Gly [periplasm] → ADP [cytosol] + Cys-Gly [cytosol] + H+ [cytosol] + Phosphate [cytosol]
   Genes: WP_027487510.1 and WP_027487512.1 and WP_027487513.1 and WP_037067225.1 and WP_084268456.1

20. CITt kt (CITt_kt)
   Citrate [periplasm] + H+ [periplasm] → Citrate [cytosol] + H+ [cytosol]
   Genes: WP_051559107.1

21. CO2 transporter via diffusion (periplasm) (CO2tpp)
   CO2 [periplasm] ⇌ CO2 [cytosol]
   Genes: none (spontaneous)

22. Conyferyl alcohol transport via diffusion   periplasm (CONFRLtpp)
   Coniferol [periplasm] ⇌ Coniferol [cytosol]

23. L-carnitine outward transport (H+ antiport) (CRNt2rpp)
   L-Carnitine [periplasm] + H+ [periplasm] ⇌ L-Carnitine [cytosol] + H+ [cytosol]
   Genes: WP_027487600.1 or WP_051558847.1

24. Chromate transport via ABC system (periplasm) (CRO4abcpp)
   ATP [cytosol] + H2O [cytosol] + Chromate [periplasm] → ADP [cytosol] + H+ [cytosol] + Phosphate [cytosol] + Chromate [cytosol]
   Genes: WP_027489196.1 and WP_027489197.1 and WP_027489198.1 and WP_027489199.1

25. Crotonobetaine transport via ABC system (periplasm) (CTBTabcpp)
   ATP [cytosol] + H2O [cytosol] + Crotonobetaine [periplasm] → ADP [cytosol] + Crotonobetaine [cytosol] + H+ [cytosol] + Phosphate [cytosol]

26. Cronobetaine outward transport (H+ antiport) (CTBTt2rpp)
   Crotonobetaine [periplasm] + H+ [periplasm] ⇌ Crotonobetaine [cytosol] + H+ [cytosol]
   Genes: WP_027487600.1 or WP_051558847.1

27. L-cysteine uptake via ABC system (periplasm) (CYSabcpp), EC 3.6.3.21
   ATP [cytosol] + H2O [cytosol] + L-Cysteine [periplasm] → ADP [cytosol] + L-Cysteine [cytosol] + H+ [cytosol] + Phosphate [cytosol]
   Genes: WP_027486064.1 and WP_027488019.1 and WP_051559001.1

28. Cytidine transport in via proton symport (periplasm) (CYTDt2pp)
   Cytidine [periplasm] + H+ [periplasm] ⇌ Cytidine [cytosol] + H+ [cytosol]

29. D-alanine transport in via proton symport (periplasm) (DALAt2pp)
   D-Alanine [periplasm] + H+ [periplasm] → D-Alanine [cytosol] + H+ [cytosol]

30. D-arabinose transport via proton antiport (periplasm) (DARBt3ipp)
   H+ [periplasm] + D Arabinose [cytosol] → H+ [cytosol] + D Arabinose [periplasm]
   Genes: WP_027486806.1

31. D-lactate transport via proton symport (periplasm) (D_LACt2pp)
   H+ [periplasm] + D-Lactate [periplasm] ⇌ H+ [cytosol] + D-Lactate [cytosol]
   Genes: WP_051558907.1

32. Ethanesulfonate transport via ABC system (periplasm) (ETHSO3abcpp)
   ATP [cytosol] + H2O [cytosol] + Ethanesulfonate [periplasm] → ADP [cytosol] + Ethanesulfonate [cytosol] + H+ [cytosol] + Phosphate [cytosol]
   Genes: (WP_027486290.1 and WP_027486292.1 and WP_027486293.1) or (WP_027487553.1 and WP_037067247.1 and WP_084268465.1)

33. Ethanol reversible transport via diffusion (periplasm) (ETOHtrpp)
   Ethanol [periplasm] ⇌ Ethanol [cytosol]
   Genes: none (spontaneous)

34. Iron (II) transport via ABC system (GTP) (periplasm) (FE2Gabcpp)
   GTP [cytosol] + H2O [cytosol] + Fe2+ [periplasm] → Fe2+ [cytosol] + GDP [cytosol] + H+ [cytosol] + Phosphate [cytosol]
   Genes: WP_027487109.1

35. Iron (III) transport via ABC system (GTP) (periplasm) (FE3Gabcpp)
   GTP [cytosol] + H2O [cytosol] + Fe3+ [periplasm] → Fe3+ [cytosol] + GDP [cytosol] + H+ [cytosol] + Phosphate [cytosol]
   Genes: WP_027487109.1

36. Enterochelin transport2 via ABC system periplasm (FEENTER2tpp)
   ATP [cytosol] + Enterochelin [cytosol] + H2O [cytosol] → ADP [cytosol] + H+ [cytosol] + Phosphate [cytosol] + Enterochelin [periplasm]
   Genes: WP_027487839.1 or WP_027488951.1

37. Enterochelin transport (secretion) (FEENTERtpp)
   Enterochelin [cytosol] + H+ [periplasm] → H+ [cytosol] + Enterochelin [periplasm]
   Genes: WP_027486986.1

38. Fumarate transport via proton symport (2 H) (periplasm) (FUMt2_2pp)
   Fumarate [periplasm] + 2 H+ [periplasm] → Fumarate [cytosol] + 2 H+ [cytosol]
   Genes: WP_027485932.1 or WP_027487464.1

39. Succinate:fumarate antiporter (periplasm) (SUCFUMtpp)
   Succinate [cytosol] + Fumarate [periplasm] ⇌ Fumarate [cytosol] + Succinate [periplasm]

40. Succinate transport via proton symport (2 H) (periplasm) (SUCCt2_2pp)
   2 H+ [periplasm] + Succinate [periplasm] → 2 H+ [cytosol] + Succinate [cytosol]
   Genes: WP_027485932.1 or WP_027487464.1

41. Sn-glycerol-3-phosphocholine transport via ABC system (periplasm) (G3PCabcpp)
   ATP [cytosol] + H2O [cytosol] + Sn-Glycero-3-phosphocholine [periplasm] → ADP [cytosol] + Sn-Glycero-3-phosphocholine [cytosol] + H+ [cytosol] + Phosphate [cytosol]
   Genes: (WP_027487519.1 and WP_027488667.1 and WP_027488668.1 and WP_027488669.1) or (WP_027488666.1 and WP_027488667.1 and WP_027488668.1 and WP_027488669.1)

42. Sn-glycerol-3-phosphoethanolamine transport via ABC system (periplasm) (G3PEabcpp)
   ATP [cytosol] + H2O [cytosol] + Sn-Glycero-3-phosphoethanolamine [periplasm] → ADP [cytosol] + Sn-Glycero-3-phosphoethanolamine [cytosol] + H+ [cytosol] + Phosphate [cytosol]
   Genes: (WP_027487519.1 and WP_027488667.1 and WP_027488668.1 and WP_027488669.1) or (WP_027488666.1 and WP_027488667.1 and WP_027488668.1 and WP_027488669.1)

43. Sn-glycerol-3-phosphoglycerol transport via ABC system (periplasm) (G3PGabcpp)
   ATP [cytosol] + H2O [cytosol] + Glycerophosphoglycerol [periplasm] → ADP [cytosol] + Glycerophosphoglycerol [cytosol] + H+ [cytosol] + Phosphate [cytosol]
   Genes: (WP_027487519.1 and WP_027488667.1 and WP_027488668.1 and WP_027488669.1) or (WP_027488666.1 and WP_027488667.1 and WP_027488668.1 and WP_027488669.1)

44. D-galactose transport via ABC system (periplasm) (GALabcpp), EC 3.6.3.17
   ATP [cytosol] + H2O [cytosol] + D-Galactose [periplasm] → ADP [cytosol] + D-Galactose [cytosol] + H+ [cytosol] + Phosphate [cytosol]
   Genes: (WP_027487573.1 and WP_027487574.1 and WP_027487575.1 and WP_027487576.1) or (WP_027487573.1 and WP_027487574.1 and WP_027487576.1 and WP_027488802.1)

45. D-galacturonate transport via proton symport, reversible (periplasm) (GALURt2rpp)
   D-Galacturonate [periplasm] + H+ [periplasm] ⇌ D-Galacturonate [cytosol] + H+ [cytosol]

46. D-glucose transport via ABC system (periplasm) (GLCabcpp), EC 3.6.3.17
   ATP [cytosol] + H2O [cytosol] + D-Glucose [periplasm] → ADP [cytosol] + D-Glucose [cytosol] + H+ [cytosol] + Phosphate [cytosol]
   Genes: WP_027489150.1 and WP_027489151.1 and WP_027489152.1 and WP_027489153.1

47. L-glutamate transport via ABC system (periplasm) (GLUabcpp), EC 3.6.3.21
   ATP [cytosol] + H2O [cytosol] + L-Glutamate [periplasm] → ADP [cytosol] + L-Glutamate [cytosol] + H+ [cytosol] + Phosphate [cytosol]
   Genes: (WP_027486249.1 and WP_027486250.1 and WP_027486251.1 and WP_027486252.1) or (WP_027488136.1 and WP_027488382.1 and WP_027488383.1 and WP_027488384.1)

48. Glycine betaine transport via ABC system (periplasm) (GLYBabcpp)
   ATP [cytosol] + H2O [cytosol] + Glycine betaine [periplasm] → ADP [cytosol] + Glycine betaine [cytosol] + H+ [cytosol] + Phosphate [cytosol]
   Genes: WP_027488759.1 and WP_027488760.1 and WP_084268564.1

49. Glycine betaine transport via proton symport (periplasm) (GLYBt2pp)
   Glycine betaine [periplasm] + H+ [periplasm] → Glycine betaine [cytosol] + H+ [cytosol]
   Genes: WP_051558847.1

50. Sn-Glycerol 2-phosphate transport via ABC system (periplasm) (GLYC2Pabcpp)
   ATP [cytosol] + H2O [cytosol] + Glycerol 2-phosphate [periplasm] → ADP [cytosol] + Glycerol 2-phosphate [cytosol] + H+ [cytosol] + Phosphate [cytosol]
   Genes: WP_027488666.1 and WP_027488667.1 and WP_027488668.1 and WP_027488669.1

51. Sn-Glycerol 3-phosphate transport via ABC system (periplasm) (GLYC3Pabcpp), EC 3.6.3.20
   ATP [cytosol] + H2O [cytosol] + Glycerol 3-phosphate [periplasm] → ADP [cytosol] + Glycerol 3-phosphate [cytosol] + H+ [cytosol] + Phosphate [cytosol]
   Genes: (WP_027487519.1 and WP_027488667.1 and WP_027488668.1 and WP_027488669.1) or (WP_027488666.1 and WP_027488667.1 and WP_027488668.1 and WP_027488669.1)

52. Glycolate transport via proton symport, reversible (periplasm) (GLYCLTt2rpp)
   Glycolate [periplasm] + H+ [periplasm] ⇌ Glycolate [cytosol] + H+ [cytosol]
   Genes: WP_051558907.1

53. Glycerol transport via channel (periplasm) (GLYCtpp)
   Glycerol [cytosol] ⇌ Glycerol [periplasm]
   Genes: none (spontaneous)

54. Reduced glutathione via ABC system (periplasm) (GTHRDabcpp)
   ATP [cytosol] + H2O [cytosol] + Reduced glutathione [periplasm] → ADP [cytosol] + Reduced glutathione [cytosol] + H+ [cytosol] + Phosphate [cytosol]
   Genes: WP_027487824.1 and WP_027487828.1 and WP_027488508.1 and WP_037067909.1

55. H2O transport via diffusion (periplasm) (H2Otpp)
   H2O [periplasm] ⇌ H2O [cytosol]
   Genes: none (spontaneous)

56. 3-hydroxycinnamic acid transport via proton symport, reversible (periplasm) (HCINNMt2rpp)
   3-hydroxycinnamic acid [periplasm] + H+ [periplasm] ⇌ 3-hydroxycinnamic acid [cytosol] + H+ [cytosol]
   Genes: WP_037067251.1

57. Hexanoate transport via proton symport, reversible (periplasm) (HEXt2rpp)
   H+ [periplasm] + Hexanoate (n-C6:0) [periplasm] ⇌ H+ [cytosol] + Hexanoate (n-C6:0) [cytosol]

58. L-histidine transport via ABC system (periplasm) (HISabcpp), EC 3.6.3.21
   ATP [cytosol] + H2O [cytosol] + L-Histidine [periplasm] → ADP [cytosol] + H+ [cytosol] + L-Histidine [cytosol] + Phosphate [cytosol]
   Genes: WP_027486249.1 and WP_027486250.1 and WP_027486251.1 and WP_027486252.1

59. H+/K+ gastric/non-gastric P-ATPase and ABC ATPase (periplasm) (HKtpp), EC 3.6.3.12
   ATP [cytosol] + H2O [cytosol] + Potassium [periplasm] → ADP [cytosol] + Potassium [cytosol] + Phosphate [cytosol] + H+ [periplasm]
   Genes: WP_027488175.1 and WP_027488176.1 and WP_027488177.1

60. 3-(3-hydroxyphenyl)propionate transport via proton symport, reversible (periplasm) (HPPPNt2rpp)
   3-(3-hydroxy-phenyl)propionate [periplasm] + H+ [periplasm] ⇌ 3-(3-hydroxy-phenyl)propionate [cytosol] + H+ [cytosol]
   Genes: WP_037067251.1

61. ICITt kt (ICITt_kt)
   H+ [periplasm] + Isocitrate [periplasm] ⇌ H+ [cytosol] + Isocitrate [cytosol]
   Genes: WP_051559107.1

62. L-isoleucine transport via ABC system (periplasm) (ILEabcpp)
   ATP [cytosol] + H2O [cytosol] + L-Isoleucine [periplasm] → ADP [cytosol] + H+ [cytosol] + L-Isoleucine [cytosol] + Phosphate [cytosol]
   Genes: (WP_027486249.1 and WP_027486250.1 and WP_027486251.1 and WP_027486252.1) or (WP_027488150.1 and WP_027488643.1 and WP_027488645.1 and WP_027488755.1 and WP_051559096.1) or (WP_027488642.1 and WP_027488643.1 and WP_027488645.1 and WP_027488755.1 and WP_051559096.1)

63. Isethionate transport via ABC system (periplasm) (ISETACabcpp)
   ATP [cytosol] + H2O [cytosol] + Isethionic acid [periplasm] → ADP [cytosol] + H+ [cytosol] + Isethionic acid [cytosol] + Phosphate [cytosol]
   Genes: (WP_027486290.1 and WP_027486292.1 and WP_027486293.1) or (WP_027487553.1 and WP_037067247.1 and WP_084268465.1)

64. KDO(2)-lipid IV A transport via ABC system (periplasm) (K2L4Aabcpp)
   ATP [cytosol] + H2O [cytosol] + KDO(2)-lipid IV(A) [cytosol] → ADP [cytosol] + H+ [cytosol] + Phosphate [cytosol] + KDO(2)-lipid IV(A) [periplasm]
   Genes: WP_027488725.1

65. Lactose transport via proton aniport (periplasm) (LCTSt3ipp)
   Lactose [cytosol] + H+ [periplasm] → H+ [cytosol] + Lactose [periplasm]
   Genes: WP_027487423.1 or WP_037066210.1

66. L-leucine transport via ABC system (periplasm) (LEUabcpp)
   ATP [cytosol] + H2O [cytosol] + L-Leucine [periplasm] → ADP [cytosol] + H+ [cytosol] + L-Leucine [cytosol] + Phosphate [cytosol]
   Genes: (WP_027486249.1 and WP_027486250.1 and WP_027486251.1 and WP_027486252.1) or (WP_027488150.1 and WP_027488643.1 and WP_027488645.1 and WP_051559096.1) or (WP_027488150.1 and WP_027488643.1 and WP_027488645.1 and WP_027488755.1 and WP_051559096.1) or (WP_027488642.1 and WP_027488643.1 and WP_027488645.1 and WP_027488755.1 and WP_051559096.1)

67. D-Malate transport via proton symport (2 H) (periplasm) (MALDt2_2pp)
   2 H+ [periplasm] + D-Malate [periplasm] → 2 H+ [cytosol] + D-Malate [cytosol]
   Genes: WP_027485932.1 or WP_027487464.1

68. Malate transport via proton symport (2 H) (periplasm) (MALt2_2pp)
   2 H+ [periplasm] + L-Malate [periplasm] → 2 H+ [cytosol] + L-Malate [cytosol]
   Genes: WP_027485932.1 or WP_027487464.1

69. Methanol reversible transport via diffusion (periplasm) (MEOHtrpp)
   Methanol [periplasm] ⇌ Methanol [cytosol]
   Genes: none (spontaneous)

70. L-methionine transport via ABC system (periplasm) (METabcpp)
   ATP [cytosol] + H2O [cytosol] + L-Methionine [periplasm] → ADP [cytosol] + H+ [cytosol] + L-Methionine [cytosol] + Phosphate [cytosol]
   Genes: WP_027486249.1 and WP_027486250.1 and WP_027486251.1 and WP_027486252.1

71. Methanesulfonate transport via ABC system (periplasm) (MSO3abcpp)
   ATP [cytosol] + H2O [cytosol] + Methanesulfonate [periplasm] → ADP [cytosol] + H+ [cytosol] + Methanesulfonate [cytosol] + Phosphate [cytosol]
   Genes: (WP_027486290.1 and WP_027486292.1 and WP_027486293.1) or (WP_027487553.1 and WP_037067247.1 and WP_084268465.1)

72. Nitrate transport via ABC system (periplasm) (NO3abcpp), EC 3.6.3.26
   ATP [cytosol] + H2O [cytosol] + Nitrate [periplasm] → ADP [cytosol] + H+ [cytosol] + Nitrate [cytosol] + Phosphate [cytosol]
   Genes: WP_027487303.1 and WP_027487305.1

73. Oxaloacetate transport via proton symport 2 H  periplasm (OAAt2_2pp)
   2 H+ [periplasm] + Oxaloacetate [periplasm] → 2 H+ [cytosol] + Oxaloacetate [cytosol]
   Genes: WP_027485932.1 or WP_027487464.1 or WP_027488264.1

74. Orotate transport via proton symport (2 H) (periplasm) (OROTt2_2pp)
   2 H+ [periplasm] + Orotate [periplasm] → 2 H+ [cytosol] + Orotate [cytosol]
   Genes: WP_027485932.1 or WP_027487464.1

75. Oxalate:Formate antiporter (periplasm) (OXFOt4pp)
   Formate [cytosol] + Oxalate [periplasm] ⇌ Oxalate [cytosol] + Formate [periplasm]

76. Phosphatidate transport via ABC system (n-C12:0, periplasm) (PA120abcpp)
   ATP [cytosol] + H2O [cytosol] + 1,2-didodecanoyl-sn-glycerol 3-phosphate [cytosol] → ADP [cytosol] + H+ [cytosol] + Phosphate [cytosol] + 1,2-didodecanoyl-sn-glycerol 3-phosphate [periplasm]
   Genes: WP_027488725.1

77. Phosphatidate transport via ABC system (n-C14:0, periplasm) (PA140abcpp)
   ATP [cytosol] + H2O [cytosol] + 1,2-ditetradecanoyl-sn-glycerol 3-phosphate [cytosol] → ADP [cytosol] + H+ [cytosol] + Phosphate [cytosol] + 1,2-ditetradecanoyl-sn-glycerol 3-phosphate [periplasm]
   Genes: WP_027488725.1

78. Phosphatidate transport via ABC system (n-C14:1, periplasm) (PA141abcpp)
   ATP [cytosol] + H2O [cytosol] + 1,2-ditetradec-7-enoyl-sn-glycerol 3-phosphate [cytosol] → ADP [cytosol] + H+ [cytosol] + Phosphate [cytosol] + 1,2-ditetradec-7-enoyl-sn-glycerol 3-phosphate [periplasm]
   Genes: WP_027488725.1

79. Phosphatidate transport via ABC system (n-C16:0, periplasm) (PA160abcpp)
   ATP [cytosol] + H2O [cytosol] + 1,2-dihexadecanoyl-sn-glycerol 3-phosphate [cytosol] → ADP [cytosol] + H+ [cytosol] + Phosphate [cytosol] + 1,2-dihexadecanoyl-sn-glycerol 3-phosphate [periplasm]
   Genes: WP_027488725.1

80. Phosphatidate transport via ABC system (n-C16:1, periplasm) (PA161abcpp)
   ATP [cytosol] + H2O [cytosol] + 1,2-dihexadec-9-enoyl-sn-glycerol 3-phosphate [cytosol] → ADP [cytosol] + H+ [cytosol] + Phosphate [cytosol] + 1,2-dihexadec-9-enoyl-sn-glycerol 3-phosphate [periplasm]
   Genes: WP_027488725.1

81. Phosphatidate transport via ABC system (n-C18:0, periplasm) (PA180abcpp)
   ATP [cytosol] + H2O [cytosol] + 1,2-dioctadecanoyl-sn-glycerol 3-phosphate [cytosol] → ADP [cytosol] + H+ [cytosol] + Phosphate [cytosol] + 1,2-dioctadecanoyl-sn-glycerol 3-phosphate [periplasm]
   Genes: WP_027488725.1

82. Phosphatidate transport via ABC system (n-C18:1, periplasm) (PA181abcpp)
   ATP [cytosol] + H2O [cytosol] + 1,2-dioctadec-11-enoyl-sn-glycerol 3-phosphate [cytosol] → ADP [cytosol] + H+ [cytosol] + Phosphate [cytosol] + 1,2-dioctadec-11-enoyl-sn-glycerol 3-phosphate [periplasm]
   Genes: WP_027488725.1

83. Phosphatidylethanolamine transport via ABC system (n-C12:0, periplasm) (PE120abcpp)
   ATP [cytosol] + H2O [cytosol] + Phosphatidylethanolamine (didodecanoyl, n-C12:0) [cytosol] → ADP [cytosol] + H+ [cytosol] + Phosphate [cytosol] + Phosphatidylethanolamine (didodecanoyl, n-C12:0) [periplasm]
   Genes: WP_027486361.1 or WP_027488725.1

84. Phosphatidylethanolamine transport via ABC system (n-C14:0, periplasm) (PE140abcpp)
   ATP [cytosol] + H2O [cytosol] + Phosphatidylethanolamine (ditetradecanoyl, n-C14:0) [cytosol] → ADP [cytosol] + H+ [cytosol] + Phosphate [cytosol] + Phosphatidylethanolamine (ditetradecanoyl, n-C14:0) [periplasm]
   Genes: WP_027488725.1

85. Phosphatidylethanolamine transport via ABC system (n-C14:1, periplasm) (PE141abcpp)
   ATP [cytosol] + H2O [cytosol] + Phosphatidylethanolamine (ditetradec-7-enoyl, n-C14:1) [cytosol] → ADP [cytosol] + H+ [cytosol] + Phosphate [cytosol] + Phosphatidylethanolamine (ditetradec-7-enoyl, n-C14:1) [periplasm]
   Genes: WP_027488725.1

86. Phosphatidylethanolamine transport via ABC system (n-C16:0, periplasm) (PE160abcpp)
   ATP [cytosol] + H2O [cytosol] + Phosphatidylethanolamine (dihexadecanoyl, n-C16:0) [cytosol] → ADP [cytosol] + H+ [cytosol] + Phosphate [cytosol] + Phosphatidylethanolamine (dihexadecanoyl, n-C16:0) [periplasm]
   Genes: WP_027486361.1 or WP_027488725.1

87. Phosphatidylethanolamine transport via ABC system (n-C16:1, periplasm) (PE161abcpp)
   ATP [cytosol] + H2O [cytosol] + Phosphatidylethanolamine (dihexadec-9enoyl, n-C16:1) [cytosol] → ADP [cytosol] + H+ [cytosol] + Phosphate [cytosol] + Phosphatidylethanolamine (dihexadec-9enoyl, n-C16:1) [periplasm]
   Genes: WP_027486361.1 or WP_027488725.1

88. Phosphatidylethanolamine transport via ABC system (n-C18:0, periplasm) (PE180abcpp)
   ATP [cytosol] + H2O [cytosol] + Phosphatidylethanolamine (dioctadecanoyl, n-C18:0) [cytosol] → ADP [cytosol] + H+ [cytosol] + Phosphate [cytosol] + Phosphatidylethanolamine (dioctadecanoyl, n-C18:0) [periplasm]
   Genes: WP_027486361.1 or WP_027488725.1

89. Phosphatidylethanolamine transport via ABC system (n-C18:1, periplasm) (PE181abcpp)
   ATP [cytosol] + H2O [cytosol] + Phosphatidylethanolamine (dioctadec-11-enoyl, n-C18:1) [cytosol] → ADP [cytosol] + H+ [cytosol] + Phosphate [cytosol] + Phosphatidylethanolamine (dioctadec-11-enoyl, n-C18:1) [periplasm]
   Genes: WP_027486361.1 or WP_027488725.1

90. Phosphatidylglycerol transport via ABC system (n-C12:0, periplasm) (PG120abcpp)
   ATP [cytosol] + H2O [cytosol] + Phosphatidylglycerol (didodecanoyl, n-C12:0) [cytosol] → ADP [cytosol] + H+ [cytosol] + Phosphate [cytosol] + Phosphatidylglycerol (didodecanoyl, n-C12:0) [periplasm]
   Genes: WP_027488725.1

91. Phosphatidylglycerol transport via ABC system (n-C14:0, periplasm) (PG140abcpp)
   ATP [cytosol] + H2O [cytosol] + Phosphatidylglycerol (ditetradecanoyl, n-C14:0) [cytosol] → ADP [cytosol] + H+ [cytosol] + Phosphate [cytosol] + Phosphatidylglycerol (ditetradecanoyl, n-C14:0) [periplasm]
   Genes: WP_027488725.1

92. Phosphatidylglycerol transport via ABC system (n-C14:1, periplasm) (PG141abcpp)
   ATP [cytosol] + H2O [cytosol] + Phosphatidylglycerol (ditetradec-7-enoyl, n-C14:1) [cytosol] → ADP [cytosol] + H+ [cytosol] + Phosphate [cytosol] + Phosphatidylglycerol (ditetradec-7-enoyl, n-C14:1) [periplasm]
   Genes: WP_027488725.1

93. Phosphatidylglycerol transport via ABC system (n-C16:0, periplasm) (PG160abcpp)
   ATP [cytosol] + H2O [cytosol] + Phosphatidylglycerol (dihexadecanoyl, n-C16:0) [cytosol] → ADP [cytosol] + H+ [cytosol] + Phosphate [cytosol] + Phosphatidylglycerol (dihexadecanoyl, n-C16:0) [periplasm]
   Genes: WP_027488725.1

94. Phosphatidylglycerol transport via ABC system (n-C16:1, periplasm) (PG161abcpp)
   ATP [cytosol] + H2O [cytosol] + Phosphatidylglycerol (dihexadec-9-enoyl, n-C16:1) [cytosol] → ADP [cytosol] + H+ [cytosol] + Phosphate [cytosol] + Phosphatidylglycerol (dihexadec-9-enoyl, n-C16:1) [periplasm]
   Genes: WP_027488725.1

95. Phosphatidylglycerol transport via ABC system (n-C18:0, periplasm) (PG180abcpp)
   ATP [cytosol] + H2O [cytosol] + Phosphatidylglycerol (dioctadecanoyl, n-C18:0) [cytosol] → ADP [cytosol] + H+ [cytosol] + Phosphate [cytosol] + Phosphatidylglycerol (dioctadecanoyl, n-C18:0) [periplasm]
   Genes: WP_027488725.1

96. Phosphatidylglycerol transport via ABC system (n-C18:1, periplasm) (PG181abcpp)
   ATP [cytosol] + H2O [cytosol] + Phosphatidylglycerol (dioctadec-11-enoyl, n-C18:1) [cytosol] → ADP [cytosol] + H+ [cytosol] + Phosphate [cytosol] + Phosphatidylglycerol (dioctadec-11-enoyl, n-C18:1) [periplasm]
   Genes: WP_027488725.1

97. Phosphatidylglycerophosphate transport via ABC system (n-C12:0, periplasm) (PGP120abcpp)
   ATP [cytosol] + H2O [cytosol] + Phosphatidylglycerophosphate (didodecanoyl, n-C12:0) [cytosol] → ADP [cytosol] + H+ [cytosol] + Phosphate [cytosol] + Phosphatidylglycerophosphate (didodecanoyl, n-C12:0) [periplasm]
   Genes: WP_027486361.1 or WP_027488725.1

98. Phosphatidylglycerophosphate transport via ABC system (n-C14:0, periplasm) (PGP140abcpp)
   ATP [cytosol] + H2O [cytosol] + Phosphatidylglycerophosphate (ditetradecanoyl, n-C14:0) [cytosol] → ADP [cytosol] + H+ [cytosol] + Phosphate [cytosol] + Phosphatidylglycerophosphate (ditetradecanoyl, n-C14:0) [periplasm]
   Genes: WP_027488725.1

99. Phosphatidylglycerophosphate transport via ABC system (n-C14:1, periplasm) (PGP141abcpp)
   ATP [cytosol] + H2O [cytosol] + Phosphatidylglycerophosphate (ditetradec-7-enoyl, n-C14:1) [cytosol] → ADP [cytosol] + H+ [cytosol] + Phosphate [cytosol] + Phosphatidylglycerophosphate (ditetradec-7-enoyl, n-C14:1) [periplasm]
   Genes: WP_027488725.1

100. Phosphatidylglycerophosphate transport via ABC system (n-C16:0, periplasm) (PGP160abcpp)
   ATP [cytosol] + H2O [cytosol] + Phosphatidylglycerophosphate (dihexadecanoyl, n-C16:0) [cytosol] → ADP [cytosol] + H+ [cytosol] + Phosphate [cytosol] + Phosphatidylglycerophosphate (dihexadecanoyl, n-C16:0) [periplasm]
   Genes: WP_027486361.1 or WP_027488725.1

101. Phosphatidylglycerophosphate transport via ABC system (n-C16:1, periplasm) (PGP161abcpp)
   ATP [cytosol] + H2O [cytosol] + Phosphatidylglycerophosphate (dihexadec-9-enoyl, n-C16:1) [cytosol] → ADP [cytosol] + H+ [cytosol] + Phosphate [cytosol] + Phosphatidylglycerophosphate (dihexadec-9-enoyl, n-C16:1) [periplasm]
   Genes: WP_027486361.1 or WP_027488725.1

102. Phosphatidylglycerophosphate transport via ABC system (n-C18:0, periplasm) (PGP180abcpp)
   ATP [cytosol] + H2O [cytosol] + Phosphatidylglycerophosphate (dioctadecanoyl, n-C18:0) [cytosol] → ADP [cytosol] + H+ [cytosol] + Phosphate [cytosol] + Phosphatidylglycerophosphate (dioctadecanoyl, n-C18:0) [periplasm]
   Genes: WP_027486361.1 or WP_027488725.1

103. Phosphatidylglycerophosphate transport via ABC system (n-C18:1, periplasm) (PGP181abcpp)
   ATP [cytosol] + H2O [cytosol] + Phosphatidylglycerophosphate (dioctadec-11-enoyl, n-C18:1) [cytosol] → ADP [cytosol] + H+ [cytosol] + Phosphate [cytosol] + Phosphatidylglycerophosphate (dioctadec-11-enoyl, n-C18:1) [periplasm]
   Genes: WP_027486361.1 or WP_027488725.1

104. Phosphate transport in via three Na+ symporter (periplasm) (PIt7ipp)
   3 Sodium [periplasm] + Phosphate [periplasm] → 3 Sodium [cytosol] + Phosphate [cytosol]

105. Inorganic diphosphatase (one proton translocation) (periplasm) (PPA_1pp), EC 3.6.1.1
   H2O [cytosol] + Diphosphate [cytosol] → 2 Phosphate [cytosol] + H+ [periplasm]
   Genes: WP_027486139.1

106. Na+/Propionate symporter (periplasm) (PPAt4pp)
   Sodium [periplasm] + Propionate (n-C3:0) [periplasm] → Sodium [cytosol] + Propionate (n-C3:0) [cytosol]

107. L-proline transport via ABC system (periplasm) (PROabcpp)
   ATP [cytosol] + H2O [cytosol] + L-Proline [periplasm] → ADP [cytosol] + H+ [cytosol] + Phosphate [cytosol] + L-Proline [cytosol]
   Genes: (WP_027488759.1 and WP_027488760.1 and WP_084268564.1) or (WP_027486249.1 and WP_027486250.1 and WP_027486251.1 and WP_027486252.1)

108. L-proline reversible transport via proton symport (periplasm) (PROt2rpp)
   H+ [periplasm] + L-Proline [periplasm] ⇌ H+ [cytosol] + L-Proline [cytosol]
   Genes: WP_027487600.1 or WP_051558847.1

109. L-Prolinylglycine (Pro-Gly) transport via ABC system (periplasm) (PROGLYabcpp)
   ATP [cytosol] + H2O [cytosol] + L-Prolinylglycine [periplasm] → ADP [cytosol] + H+ [cytosol] + Phosphate [cytosol] + L-Prolinylglycine [cytosol]
   Genes: WP_027487510.1 and WP_027487512.1 and WP_027487513.1 and WP_037067225.1 and WP_084268456.1

110. Putrescine transport via ABC system (periplasm) (PTRCabcpp), EC 3.6.3.31
   ATP [cytosol] + H2O [cytosol] + Putrescine [periplasm] → ADP [cytosol] + H+ [cytosol] + Phosphate [cytosol] + Putrescine [cytosol]
   Genes: WP_027488598.1 or (WP_027486006.1 and WP_027486824.1 and WP_027486825.1 and WP_027486826.1) or (WP_027486823.1 and WP_027486824.1 and WP_027486825.1 and WP_027486826.1) or (WP_027488598.1 and WP_027488599.1 and WP_027488601.1 and WP_084268550.1)

111. D-ribose transport via ABC system (periplasm) (RIBabcpp), EC 3.6.3.17
   ATP [cytosol] + H2O [cytosol] + D-Ribose [periplasm] → ADP [cytosol] + H+ [cytosol] + Phosphate [cytosol] + D-Ribose [cytosol]
   Genes: WP_027487800.1 or (WP_027487574.1 and WP_027487575.1 and WP_027487576.1) or (WP_027487573.1 and WP_027487574.1 and WP_027487575.1 and WP_027487576.1) or (WP_027487573.1 and WP_027487574.1 and WP_027487576.1 and WP_027488802.1)

112. Salmochelin S4 transport via ABC system periplasm (SALCHS4abcpp)
   ATP [cytosol] + H2O [cytosol] + Salmochelin-S4 [cytosol] → ADP [cytosol] + H+ [cytosol] + Phosphate [cytosol] + Salmochelin-S4 [periplasm]
   Genes: WP_027487839.1 or WP_027488951.1

113. Sulfite transport via ABC system (periplasm) (SO3abcpp)
   ATP [cytosol] + H2O [cytosol] + Sulfite [periplasm] → ADP [cytosol] + H+ [cytosol] + Phosphate [cytosol] + Sulfite [cytosol]
   Genes: WP_027489196.1 and WP_027489197.1 and WP_027489198.1 and WP_027489199.1

114. Sulfoacetate transport via ABC system (periplasm) (SULFACabcpp)
   ATP [cytosol] + H2O [cytosol] + Sulfoacetate [periplasm] → ADP [cytosol] + H+ [cytosol] + Phosphate [cytosol] + Sulfoacetate [cytosol]

115. D Tartrate facilitated transport periplasm (TARTRDtpp)
   D-tartrate [periplasm] ⇌ D-tartrate [cytosol]

116. Taurine transport via ABC system (periplasm) (TAURabcpp), EC 3.6.3.36
   ATP [cytosol] + H2O [cytosol] + Taurine [periplasm] → ADP [cytosol] + H+ [cytosol] + Phosphate [cytosol] + Taurine [cytosol]
   Genes: (WP_027486290.1 and WP_027486292.1 and WP_027486293.1) or (WP_027487553.1 and WP_037067247.1 and WP_084268465.1)

117. L-tyrosine reversible transport via proton symport (periplasm) (TYRt2rpp)
   H+ [periplasm] + L-Tyrosine [periplasm] ⇌ H+ [cytosol] + L-Tyrosine [cytosol]
   Genes: WP_027486904.1

118. UHBZ1t LPAREN pp RPAREN (UHBZ1t_pp)
   H+ [periplasm] + 4-Hydroxybenzoate [periplasm] ⇌ 4-Hydroxybenzoate [cytosol] + H+ [cytosol]
   Genes: WP_027488160.1

119. Uracil transport in via proton symport (periplasm) (URAt2pp)
   H+ [periplasm] + Uracil [periplasm] → H+ [cytosol] + Uracil [cytosol]
   Genes: WP_027487532.1

120. Urea transport via facilitate diffusion (periplasm) (UREAtpp)
   Urea [periplasm] ⇌ Urea [cytosol]

121. Uridine transport in via proton symport (periplasm) (URIt2pp)
   H+ [periplasm] + Uridine [periplasm] ⇌ H+ [cytosol] + Uridine [cytosol]

122. L-valine transport via ABC system (periplasm) (VALabcpp)
   ATP [cytosol] + H2O [cytosol] + L-Valine [periplasm] → ADP [cytosol] + H+ [cytosol] + Phosphate [cytosol] + L-Valine [cytosol]
   Genes: (WP_027486249.1 and WP_027486250.1 and WP_027486251.1 and WP_027486252.1) or (WP_027488150.1 and WP_027488643.1 and WP_027488645.1 and WP_027488755.1 and WP_051559096.1) or (WP_027488642.1 and WP_027488643.1 and WP_027488645.1 and WP_027488755.1 and WP_051559096.1)

123. L-arginine transport via ABC system (periplasm) (ARGabcpp), EC 3.6.3.21
   ATP [cytosol] + H2O [cytosol] + L-Arginine [periplasm] → ADP [cytosol] + L-Arginine [cytosol] + H+ [cytosol] + Phosphate [cytosol]
   Genes: (WP_027486249.1 and WP_027486250.1 and WP_027486251.1 and WP_027486252.1) or (WP_027487354.1 and WP_027487356.1 and WP_027489101.1 and WP_027489103.1)

124. L-arginine transport out via proton antiport (cytoplasm to periplasm) (ARGt3pp)
   L-Arginine [cytosol] + H+ [periplasm] → H+ [cytosol] + L-Arginine [periplasm]
   Genes: WP_027489186.1

125. D-carnitine outward transport (H+ antiport) (CRNDt2rpp)
   D-Carnitine [periplasm] + H+ [periplasm] ⇌ D-Carnitine [cytosol] + H+ [cytosol]
   Genes: WP_027487600.1 or WP_051558847.1

126. L-carnitine/D-carnitine antiporter (periplasm) (CRNt8pp)
   D-Carnitine [cytosol] + L-Carnitine [periplasm] → L-Carnitine [cytosol] + D-Carnitine [periplasm]

127. Indole transport via proton symport, irreversible (periplasm) (INDOLEt2pp)
   H+ [cytosol] + Indole [cytosol] → H+ [periplasm] + Indole [periplasm]
   Genes: WP_027488819.1 or (WP_027488819.1 and WP_027488820.1) or (WP_027488819.1 and WP_027488820.1 and WP_084268543.1)

128. Indole transport via proton symport, reversible (periplasm) (INDOLEt2rpp)
   H+ [periplasm] + Indole [periplasm] ⇌ H+ [cytosol] + Indole [cytosol]

129. L-lysine transport via ABC system (periplasm) (LYSabcpp), EC 3.6.3.21
   ATP [cytosol] + H2O [cytosol] + L-Lysine [periplasm] → ADP [cytosol] + H+ [cytosol] + L-Lysine [cytosol] + Phosphate [cytosol]
   Genes: (WP_027487330.1 and WP_027488384.1 and WP_027489102.1 and WP_027489103.1) or (WP_027487354.1 and WP_027487356.1 and WP_027489101.1 and WP_027489103.1)

130. L-lysine transport out via proton antiport (cytoplasm to periplasm) (LYSt3pp)
   L-Lysine [cytosol] + H+ [periplasm] → H+ [cytosol] + L-Lysine [periplasm]
   Genes: WP_027486996.1 or WP_027489186.1

131. Melibiose transport in via symport (periplasm) (MELIBt2pp)
   H+ [periplasm] + Melibiose [periplasm] → H+ [cytosol] + Melibiose [cytosol]

132. Melibiose transport in via antiport (periplasm) (MELIBt3ipp)
   Melibiose [cytosol] + H+ [periplasm] → H+ [cytosol] + Melibiose [periplasm]
   Genes: WP_037066210.1

133. Spermidine transport via ABC system (periplasm) (SPMDabcpp), EC 3.6.3.31
   ATP [cytosol] + H2O [cytosol] + Spermidine [periplasm] → ADP [cytosol] + H+ [cytosol] + Phosphate [cytosol] + Spermidine [cytosol]
   Genes: WP_027488598.1 and WP_027488599.1 and WP_027488601.1 and WP_084268550.1

134. Spermidine transport out via proton antiport (periplasm) (SPMDt3pp)
   Spermidine [cytosol] + H+ [periplasm] → H+ [cytosol] + Spermidine [periplasm]

135. L-threonine transport via ABC system (periplasm) (THRabcpp)
   ATP [cytosol] + H2O [cytosol] + L-Threonine [periplasm] → ADP [cytosol] + H+ [cytosol] + Phosphate [cytosol] + L-Threonine [cytosol]
   Genes: (WP_027488150.1 and WP_027488643.1 and WP_027488645.1 and WP_027488755.1 and WP_051559096.1) or (WP_027488642.1 and WP_027488643.1 and WP_027488645.1 and WP_027488755.1 and WP_051559096.1)

136. L-threonine efflux transport via proton antiport (periplasm) (THRt2pp)
   L-Threonine [cytosol] + H+ [periplasm] → H+ [cytosol] + L-Threonine [periplasm]
   Genes: WP_027486962.1 or WP_027487083.1 or WP_027488264.1

Genes: WP_027488160.1, WP_027486404.1, WP_027487518.1, WP_027487464.1, WP_027486430.1, WP_027488188.1, WP_051558847.1, WP_027488642.1, WP_027488643.1, WP_027488645.1, WP_027488755.1, WP_051559096.1, WP_027487510.1, WP_027487512.1, WP_027487513.1, WP_037067225.1, WP_084268456.1, WP_027487816.1, WP_027487818.1, WP_027487819.1, WP_037067453.1, WP_051558995.1, WP_051558996.1, WP_037066210.1, WP_027486249.1, WP_027486250.1, WP_027486251.1, WP_027486252.1, WP_027487354.1, WP_027487356.1, WP_027489101.1, WP_027489103.1, WP_027489186.1, WP_084268459.1, WP_027488136.1, WP_027488382.1, WP_027488383.1, WP_027488384.1, WP_027485932.1, WP_051559107.1, WP_027487600.1, WP_027489196.1, WP_027489197.1, WP_027489198.1, WP_027489199.1, WP_027486064.1, WP_027488019.1, WP_051559001.1, WP_027486806.1, WP_051558907.1, WP_027486290.1, WP_027486292.1, WP_027486293.1, WP_027487553.1, WP_037067247.1, WP_084268465.1, WP_027487109.1, WP_027487839.1, WP_027488951.1, WP_027486986.1, WP_027487519.1, WP_027488667.1, WP_027488668.1, WP_027488669.1, WP_027488666.1, WP_027487573.1, WP_027487574.1, WP_027487575.1, WP_027487576.1, WP_027488802.1, WP_027489150.1, WP_027489151.1, WP_027489152.1, WP_027489153.1, WP_027488759.1, WP_027488760.1, WP_084268564.1, WP_027487824.1, WP_027487828.1, WP_027488508.1, WP_037067909.1, WP_037067251.1, WP_027488175.1, WP_027488176.1, WP_027488177.1, WP_027488150.1, WP_027488819.1, WP_027488820.1, WP_084268543.1, WP_027488725.1, WP_027487423.1, WP_027487330.1, WP_027489102.1, WP_027486996.1, WP_027487303.1, WP_027487305.1, WP_027488264.1, WP_027486361.1, WP_027486139.1, WP_027488598.1, WP_027486006.1, WP_027486824.1, WP_027486825.1, WP_027486826.1, WP_027486823.1, WP_027488599.1, WP_027488601.1, WP_084268550.1, WP_027487800.1, WP_027486962.1, WP_027487083.1, WP_027486904.1, WP_027487532.1